Pentose and glucuronate interconversion in Cerasicoccus arenae

Class: Carbohydrate metabolism. Proteins placed by automatic annotation (unreviewed entries).

Member: glucuronate isomerase (EC 5.3.1.12). Genes: uxaC (GCM10007047_01380, A0A8J3DES6)
  aldehydo-D-galacturonate = keto-D-tagaturonate [RHEA:27702]
  D-glucuronate = D-fructuronate [RHEA:13049]
